Organism: Spirodela polyrhiza
Source: MapMan bin assignment (MapMan store resource 545)

Genes assigned to this bin (1):
- spipo12g0000300

MapMan bin: Protein biosynthesis > ribosome biogenesis > rRNA biosynthesis > post-transcriptional rRNA modification > methylation > C/D small nucleolar ribonucleoprotein (snoRNP) rRNA methylation complex > methyltransferase component Nop1/fibrillarin
Identifier: 17.1.1.2.1.5.1
Parent bin: Protein biosynthesis > ribosome biogenesis > rRNA biosynthesis > post-transcriptional rRNA modification > methylation > C/D small nucleolar ribonucleoprotein (snoRNP) rRNA methylation complex
